Cell wall organisation > cell wall proteins > expansin activities > beta-like-class expansin
Solanum lycopersicum, MapMan bin assignment (MapMan store resource 539)

Identifier: 21.4.2.4
Parent bin: Cell wall organisation > cell wall proteins > expansin activities

Genes assigned to this bin (4):
LOC101247133, LOC101258887, LOC101247647, LOC101247353
